Fatty acid biosynthesis - Edwardsiella hoshinae
KEGG pathway eho00061
Organism: Edwardsiella hoshinae (Prokaryotes > Bacteria > Enterobacteria > Edwardsiella)
Projected from a reference pathway through KEGG orthologs, so not all of it need apply to this organism.
Only part of this genome's gene assignments is listed here.
Class: Metabolism > Lipid metabolism

Fatty acid biosynthesis, elongation (module M00083, complete in this genome):
1. Acetyl-[acyl-carrier protein] + Malonyl-[acyl-carrier protein] => Acetoacetyl-[acp]. Acetyl-[acyl-carrier protein] + Malonyl-[acyl-carrier protein] <=> Acetoacetyl-[acp] + CO2 + Acyl-carrier protein (R04355, EC 2.3.1.179, 2.3.1.41). Catalysed by 3-oxoacyl-[acyl-carrier-protein] synthase I: A9798_05050; 3-oxoacyl-[acyl-carrier-protein] synthase II: A9798_06490.
2. Acetoacetyl-[acp] <=> (3R)-3-Hydroxybutanoyl-[acyl-carrier protein]. (3R)-3-Hydroxybutanoyl-[acyl-carrier protein] + NADP+ <=> Acetoacetyl-[acp] + NADPH + H+ (R04533, EC 1.1.1.100). Catalysed by 3-oxoacyl-[acyl-carrier protein] reductase: A9798_05160, fabG (A9798_06480).
3. (3R)-3-Hydroxybutanoyl-[acyl-carrier protein] <=> But-2-enoyl-[acyl-carrier protein]. (3R)-3-Hydroxybutanoyl-[acyl-carrier protein] <=> But-2-enoyl-[acyl-carrier protein] + H2O (R04428, EC 4.2.1.59). Catalysed by 3-hydroxyacyl-[acyl-carrier protein] dehydratase / trans-2-decenoyl-[acyl-carrier protein] isomerase: A9798_10390; 3-hydroxyacyl-[acyl-carrier-protein] dehydratase: A9798_12810.
4. But-2-enoyl-[acyl-carrier protein] <=> Butyryl-[acp]. Butyryl-[acp] + NAD+ <=> But-2-enoyl-[acyl-carrier protein] + NADH + H+ (R04429, EC 1.3.1.9). Catalysed by enoyl-[acyl-carrier protein] reductase / trans-2-enoyl-CoA reductase (NAD+): A9798_08810.
5. Butyryl-[acp] + Malonyl-[acyl-carrier protein] => 3-Oxohexanoyl-[acp]. Butyryl-[acp] + Malonyl-[acyl-carrier protein] <=> 3-Oxohexanoyl-[acp] + CO2 + Acyl-carrier protein (R04952, EC 2.3.1.179, 2.3.1.41). Catalysed by 3-oxoacyl-[acyl-carrier-protein] synthase I: A9798_05050; 3-oxoacyl-[acyl-carrier-protein] synthase II: A9798_06490.
6. 3-Oxohexanoyl-[acp] <=> (3R)-3-Hydroxyhexanoyl-[acyl-carrier protein]. (3R)-3-Hydroxyhexanoyl-[acyl-carrier protein] + NADP+ <=> 3-Oxohexanoyl-[acp] + NADPH + H+ (R04953, EC 1.1.1.100). Catalysed by 3-oxoacyl-[acyl-carrier protein] reductase: A9798_05160, fabG.
7. (3R)-3-Hydroxyhexanoyl-[acyl-carrier protein] <=> trans-Hex-2-enoyl-[acp]. (3R)-3-Hydroxyhexanoyl-[acyl-carrier protein] <=> trans-Hex-2-enoyl-[acp] + H2O (R04954, EC 4.2.1.59). Catalysed by 3-hydroxyacyl-[acyl-carrier protein] dehydratase / trans-2-decenoyl-[acyl-carrier protein] isomerase: A9798_10390; 3-hydroxyacyl-[acyl-carrier-protein] dehydratase: A9798_12810.
8. trans-Hex-2-enoyl-[acp] <=> Hexanoyl-[acp]. Hexanoyl-[acp] + NAD+ <=> trans-Hex-2-enoyl-[acp] + NADH + H+ (R04955, EC 1.3.1.9). Catalysed by enoyl-[acyl-carrier protein] reductase / trans-2-enoyl-CoA reductase (NAD+): A9798_08810.
9. Hexanoyl-[acp] + Malonyl-[acyl-carrier protein] => 3-Oxooctanoyl-[acp]. Hexanoyl-[acp] + Malonyl-[acyl-carrier protein] <=> 3-Oxooctanoyl-[acp] + CO2 + Acyl-carrier protein (R04957, EC 2.3.1.179, 2.3.1.41). Catalysed by 3-oxoacyl-[acyl-carrier-protein] synthase I: A9798_05050; 3-oxoacyl-[acyl-carrier-protein] synthase II: A9798_06490.
10. 3-Oxooctanoyl-[acp] <=> (3R)-3-Hydroxyoctanoyl-[acyl-carrier protein]. (3R)-3-Hydroxyoctanoyl-[acyl-carrier protein] + NADP+ <=> 3-Oxooctanoyl-[acp] + NADPH + H+ (R04536, EC 1.1.1.100). Catalysed by 3-oxoacyl-[acyl-carrier protein] reductase: A9798_05160, fabG.
11. (3R)-3-Hydroxyoctanoyl-[acyl-carrier protein] <=> trans-Oct-2-enoyl-[acp]. (3R)-3-Hydroxyoctanoyl-[acyl-carrier protein] <=> trans-Oct-2-enoyl-[acp] + H2O (R04537, EC 4.2.1.59). Catalysed by 3-hydroxyacyl-[acyl-carrier protein] dehydratase / trans-2-decenoyl-[acyl-carrier protein] isomerase: A9798_10390; 3-hydroxyacyl-[acyl-carrier-protein] dehydratase: A9798_12810.
12. trans-Oct-2-enoyl-[acp] <=> Octanoyl-[acp]. Octanoyl-[acp] + NAD+ <=> trans-Oct-2-enoyl-[acp] + NADH + H+ (R04958, EC 1.3.1.9). Catalysed by enoyl-[acyl-carrier protein] reductase / trans-2-enoyl-CoA reductase (NAD+): A9798_08810.
13. Octanoyl-[acp] + Malonyl-[acyl-carrier protein] => 3-Oxodecanoyl-[acp]. Octanoyl-[acp] + Malonyl-[acyl-carrier protein] <=> 3-Oxodecanoyl-[acp] + CO2 + Acyl-carrier protein (R04960, EC 2.3.1.179, 2.3.1.41). Catalysed by 3-oxoacyl-[acyl-carrier-protein] synthase I: A9798_05050; 3-oxoacyl-[acyl-carrier-protein] synthase II: A9798_06490.
14. 3-Oxodecanoyl-[acp] <=> (3R)-3-Hydroxydecanoyl-[acyl-carrier protein]. (3R)-3-Hydroxydecanoyl-[acyl-carrier protein] + NADP+ <=> 3-Oxodecanoyl-[acp] + NADPH (R04534, EC 1.1.1.100). Catalysed by 3-oxoacyl-[acyl-carrier protein] reductase: A9798_05160, fabG.
15. (3R)-3-Hydroxydecanoyl-[acyl-carrier protein] <=> trans-Dec-2-enoyl-[acp]. (3R)-3-Hydroxydecanoyl-[acyl-carrier protein] <=> trans-Dec-2-enoyl-[acp] + H2O (R04535, EC 4.2.1.59). Catalysed by 3-hydroxyacyl-[acyl-carrier protein] dehydratase / trans-2-decenoyl-[acyl-carrier protein] isomerase: A9798_10390; 3-hydroxyacyl-[acyl-carrier-protein] dehydratase: A9798_12810.
16. trans-Dec-2-enoyl-[acp] <=> Decanoyl-[acp]. Decanoyl-[acp] + NAD+ <=> trans-Dec-2-enoyl-[acp] + NADH + H+ (R04961, EC 1.3.1.9). Catalysed by enoyl-[acyl-carrier protein] reductase / trans-2-enoyl-CoA reductase (NAD+): A9798_08810.
17. Decanoyl-[acp] + Malonyl-[acyl-carrier protein] => 3-Oxododecanoyl-[acp]. Decanoyl-[acp] + Malonyl-[acyl-carrier protein] <=> 3-Oxododecanoyl-[acp] + CO2 + Acyl-carrier protein (R04963, EC 2.3.1.179, 2.3.1.41). Catalysed by 3-oxoacyl-[acyl-carrier-protein] synthase I: A9798_05050; 3-oxoacyl-[acyl-carrier-protein] synthase II: A9798_06490.
18. 3-Oxododecanoyl-[acp] <=> (3R)-3-Hydroxydodecanoyl-[acyl-carrier protein]. (3R)-3-Hydroxydodecanoyl-[acyl-carrier protein] + NADP+ <=> 3-Oxododecanoyl-[acp] + NADPH + H+ (R04964, EC 1.1.1.100). Catalysed by 3-oxoacyl-[acyl-carrier protein] reductase: A9798_05160, fabG.
19. (3R)-3-Hydroxydodecanoyl-[acyl-carrier protein] <=> trans-Dodec-2-enoyl-[acp]. (3R)-3-Hydroxydodecanoyl-[acyl-carrier protein] <=> trans-Dodec-2-enoyl-[acp] + H2O (R04965, EC 4.2.1.59). Catalysed by 3-hydroxyacyl-[acyl-carrier protein] dehydratase / trans-2-decenoyl-[acyl-carrier protein] isomerase: A9798_10390; 3-hydroxyacyl-[acyl-carrier-protein] dehydratase: A9798_12810.
20. trans-Dodec-2-enoyl-[acp] <=> Dodecanoyl-[acyl-carrier protein]. Dodecanoyl-[acyl-carrier protein] + NAD+ <=> trans-Dodec-2-enoyl-[acp] + NADH + H+ (R04724, EC 1.3.1.9). Catalysed by enoyl-[acyl-carrier protein] reductase / trans-2-enoyl-CoA reductase (NAD+): A9798_08810.
21. Dodecanoyl-[acyl-carrier protein] + Malonyl-[acyl-carrier protein] => 3-Oxotetradecanoyl-[acp]. Dodecanoyl-[acyl-carrier protein] + Malonyl-[acyl-carrier protein] <=> 3-Oxotetradecanoyl-[acp] + CO2 + Acyl-carrier protein (R04726, EC 2.3.1.179, 2.3.1.41). Catalysed by 3-oxoacyl-[acyl-carrier-protein] synthase I: A9798_05050; 3-oxoacyl-[acyl-carrier-protein] synthase II: A9798_06490.
22. 3-Oxotetradecanoyl-[acp] <=> (3R)-3-Hydroxytetradecanoyl-[acyl-carrier protein]. (3R)-3-Hydroxytetradecanoyl-[acyl-carrier protein] + NADP+ <=> 3-Oxotetradecanoyl-[acp] + NADPH + H+ (R04566, EC 1.1.1.100). Catalysed by 3-oxoacyl-[acyl-carrier protein] reductase: A9798_05160, fabG.
23. (3R)-3-Hydroxytetradecanoyl-[acyl-carrier protein] <=> trans-Tetradec-2-enoyl-[acp]. (3R)-3-Hydroxytetradecanoyl-[acyl-carrier protein] <=> trans-Tetradec-2-enoyl-[acp] + H2O (R04568, EC 4.2.1.59). Catalysed by 3-hydroxyacyl-[acyl-carrier protein] dehydratase / trans-2-decenoyl-[acyl-carrier protein] isomerase: A9798_10390; 3-hydroxyacyl-[acyl-carrier-protein] dehydratase: A9798_12810.
24. trans-Tetradec-2-enoyl-[acp] <=> Tetradecanoyl-[acp]. Tetradecanoyl-[acp] + NAD+ <=> trans-Tetradec-2-enoyl-[acp] + NADH + H+ (R04966, EC 1.3.1.9). Catalysed by enoyl-[acyl-carrier protein] reductase / trans-2-enoyl-CoA reductase (NAD+): A9798_08810.
25. Tetradecanoyl-[acp] + Malonyl-[acyl-carrier protein] => 3-Oxohexadecanoyl-[acp]. Tetradecanoyl-[acp] + Malonyl-[acyl-carrier protein] <=> 3-Oxohexadecanoyl-[acp] + CO2 + Acyl-carrier protein (R04968, EC 2.3.1.179, 2.3.1.41). Catalysed by 3-oxoacyl-[acyl-carrier-protein] synthase I: A9798_05050; 3-oxoacyl-[acyl-carrier-protein] synthase II: A9798_06490.
26. 3-Oxohexadecanoyl-[acp] <=> (3R)-3-Hydroxypalmitoyl-[acyl-carrier protein]. (3R)-3-Hydroxypalmitoyl-[acyl-carrier protein] + NADP+ <=> 3-Oxohexadecanoyl-[acp] + NADPH + H+ (R04543, EC 1.1.1.100). Catalysed by 3-oxoacyl-[acyl-carrier protein] reductase: A9798_05160, fabG.
27. (3R)-3-Hydroxypalmitoyl-[acyl-carrier protein] <=> trans-Hexadec-2-enoyl-[acp]. (3R)-3-Hydroxypalmitoyl-[acyl-carrier protein] <=> trans-Hexadec-2-enoyl-[acp] + H2O (R04544, EC 4.2.1.59). Catalysed by 3-hydroxyacyl-[acyl-carrier protein] dehydratase / trans-2-decenoyl-[acyl-carrier protein] isomerase: A9798_10390; 3-hydroxyacyl-[acyl-carrier-protein] dehydratase: A9798_12810.
28. trans-Hexadec-2-enoyl-[acp] <=> Hexadecanoyl-[acp]. Hexadecanoyl-[acp] + NAD+ <=> trans-Hexadec-2-enoyl-[acp] + NADH + H+ (R04969, EC 1.3.1.9). Catalysed by enoyl-[acyl-carrier protein] reductase / trans-2-enoyl-CoA reductase (NAD+): A9798_08810.

Fatty acid biosynthesis, initiation (module M00082, complete in this genome):
1. Acetyl-CoA <=> Malonyl-CoA. ATP + Acetyl-CoA + HCO3- <=> ADP + Orthophosphate + Malonyl-CoA (R00742, EC 6.4.1.2). Catalysed by acetyl-CoA carboxylase, biotin carboxylase subunit: A9798_01750; acetyl-CoA carboxylase carboxyl transferase subunit alpha: A9798_12785; acetyl-CoA carboxylase carboxyl transferase subunit beta: A9798_05130; acetyl-CoA carboxylase biotin carboxyl carrier protein: A9798_01755.
2. Malonyl-CoA => Malonyl-[acyl-carrier protein]. Malonyl-CoA + Acyl-carrier protein <=> CoA + Malonyl-[acyl-carrier protein] (R01626, EC 2.3.1.39). Catalysed by [acyl-carrier-protein] S-malonyltransferase: A9798_06475.
3. From the substrate of step 1: Acetyl-CoA => Acetyl-[acyl-carrier protein]. Reaction R01624.
4. Acetyl-[acyl-carrier protein] + Malonyl-[acyl-carrier protein] => Acetoacetyl-[acp]. Reaction R04355 (A9798_05050, A9798_06490), as in step 1 of module M00083.
* Alternative to steps 3-4: Acetyl-CoA + Malonyl-[acyl-carrier protein] => Acetoacetyl-[acp]. Acetyl-CoA + Malonyl-[acyl-carrier protein] <=> Acetoacetyl-[acp] + CoA + CO2 (R10707, EC 2.3.1.180). Catalysed by 3-oxoacyl-[acyl-carrier-protein] synthase III: A9798_06470.

Further reactions:
* Hexadecanoic acid => Palmitoyl-CoA. ATP + Hexadecanoic acid + CoA <=> AMP + Palmitoyl-CoA + Diphosphate (R01280, EC 6.2.1.3). Catalysed by long-chain-fatty-acid---CoA ligase: A9798_09705, A9798_13400.
* Acyl-[acyl-carrier protein] + Malonyl-[acyl-carrier protein] => 3-Oxoacyl-[acyl-carrier protein]. Acyl-[acyl-carrier protein] + Malonyl-[acyl-carrier protein] <=> 3-Oxoacyl-[acyl-carrier protein] + CO2 + Acyl-carrier protein (R02768, EC 2.3.1.179, 2.3.1.41). Catalysed by 3-oxoacyl-[acyl-carrier-protein] synthase I: A9798_05050; 3-oxoacyl-[acyl-carrier-protein] synthase II: A9798_06490.
* 3-Oxoacyl-[acyl-carrier protein] <=> (3R)-3-Hydroxyacyl-[acyl-carrier protein]. (3R)-3-Hydroxyacyl-[acyl-carrier protein] + NADP+ <=> 3-Oxoacyl-[acyl-carrier protein] + NADPH + H+ (R02767, EC 1.1.1.100). Catalysed by 3-oxoacyl-[acyl-carrier protein] reductase: A9798_05160, fabG.
* (3R)-3-Hydroxyacyl-[acyl-carrier protein] <=> trans-2,3-Dehydroacyl-[acyl-carrier protein]. (3R)-3-Hydroxyacyl-[acyl-carrier protein] <=> trans-2,3-Dehydroacyl-[acyl-carrier protein] + H2O (R10208, EC 4.2.1.59). Catalysed by 3-hydroxyacyl-[acyl-carrier protein] dehydratase / trans-2-decenoyl-[acyl-carrier protein] isomerase: A9798_10390; 3-hydroxyacyl-[acyl-carrier-protein] dehydratase: A9798_12810.
* trans-2,3-Dehydroacyl-[acyl-carrier protein] <=> Acyl-[acyl-carrier protein]. Acyl-[acyl-carrier protein] + NAD+ <=> trans-2,3-Dehydroacyl-[acyl-carrier protein] + NADH + H+ (R01403, EC 1.3.1.9). Catalysed by enoyl-[acyl-carrier protein] reductase / trans-2-enoyl-CoA reductase (NAD+): A9798_08810.
* Hexadecanoyl-[acp] + Malonyl-[acyl-carrier protein] => 3-Oxostearoyl-[acp]. Hexadecanoyl-[acp] + Malonyl-[acyl-carrier protein] <=> 3-Oxostearoyl-[acp] + Acyl-carrier protein + CO2 (R07762, EC 2.3.1.179, 2.3.1.41). Catalysed by 3-oxoacyl-[acyl-carrier-protein] synthase I: A9798_05050; 3-oxoacyl-[acyl-carrier-protein] synthase II: A9798_06490.
* 3-Oxostearoyl-[acp] <=> (3R)-3-Hydroxyoctadecanoyl-[acyl-carrier protein]. 3-Oxostearoyl-[acp] + NADPH + H+ <=> (3R)-3-Hydroxyoctadecanoyl-[acyl-carrier protein] + NADP+ (R07763, EC 1.1.1.100). Catalysed by 3-oxoacyl-[acyl-carrier protein] reductase: A9798_05160, fabG.
* (3R)-3-Hydroxyoctadecanoyl-[acyl-carrier protein] <=> (2E)-Octadecenoyl-[acp]. (3R)-3-Hydroxyoctadecanoyl-[acyl-carrier protein] <=> (2E)-Octadecenoyl-[acp] + H2O (R07764, EC 2.3.1.-, 4.2.1.-). Catalysed by 3-hydroxyacyl-[acyl-carrier-protein] dehydratase: A9798_12810.
* trans-Dec-2-enoyl-[acp] <=> cis-Dec-3-enoyl-[acp] (R07639, EC 5.3.3.14). Catalysed by 3-hydroxyacyl-[acyl-carrier protein] dehydratase / trans-2-decenoyl-[acyl-carrier protein] isomerase: A9798_10390.
* Long-chain fatty acid => Long-chain acyl-CoA. ATP + Long-chain fatty acid + CoA <=> AMP + Diphosphate + Long-chain acyl-CoA (R00390, EC 6.2.1.3). Catalysed by long-chain-fatty-acid---CoA ligase: A9798_09705, A9798_13400.

Modules complete in this genome:
* beta-Oxidation, acyl-CoA synthesis (M00086)
* Fatty acid biosynthesis, initiation (M00082)
* Fatty acid biosynthesis, elongation (M00083)
